Cell wall organisation > cell wall proteins > hydroxyproline-rich glycoprotein activities > extensin activities > extensin glycosylation > extensin beta-1,3-arabinofuranosyltransferase (XEG113)
Anthoceros agrestis, MapMan bin assignment (PLAZA 5.0)

Identifier: 21.4.1.3.3.3
Parent bin: Cell wall organisation > cell wall proteins > hydroxyproline-rich glycoprotein activities > extensin activities > extensin glycosylation

Genes assigned to this bin (1):
- AagrBONN_evm.TU.Sc2ySwM_344.2406
